Organism: Cyanidioschyzon merolae
Source: MapMan bin assignment (Mercator4 X4, Ensembl Plants 39)

Genes assigned to this bin (1):
- CYME_CMP053C (coatomer protein complex, subunit gamma)

MapMan bin: Vesicle trafficking > Coat protein I (COPI) coatomer machinery > coat protein complex > cargo adaptor F-subcomplex > gamma subunit
Identifier: 22.3.1.4.2
Parent bin: Vesicle trafficking > Coat protein I (COPI) coatomer machinery > coat protein complex > cargo adaptor F-subcomplex
